Organism: Flavobacterium akiainvivens. Proteins placed by automatic annotation (unreviewed entries).

Sub-pathway: 5-aminolevulinate from L-glutamyl-tRNA(Glu)
Step 1 of 2: glutamyl-tRNA reductase (EC 1.2.1.70). Genes: hemA (AM493_14750, A0A0M9VJ69)
  (S)-4-amino-5-oxopentanoate + tRNA(Glu) + NADP(+) = L-glutamyl-tRNA(Glu) + NADPH + H(+) [RHEA:12344]
Step 2 of 2: glutamate-1-semialdehyde 2,1-aminomutase (EC 5.4.3.8). Genes: hemL (AM493_18765, A0A0N0RR31)
  (S)-4-amino-5-oxopentanoate = 5-aminolevulinate [RHEA:14265]

Sub-pathway: coproporphyrinogen-III from 5-aminolevulinate
Step 1 of 4: porphobilinogen synthase (EC 4.2.1.24). Genes: AM493_14725 (A0A0M8MEF6)
  2 5-aminolevulinate = porphobilinogen + 2 H2O + H(+) [RHEA:24064]
Step 4 of 4: uroporphyrinogen decarboxylase (EC 4.1.1.37). Genes: hemE (AM493_14765, A0A0M9VIZ4)
  uroporphyrinogen III + 4 H(+) = coproporphyrinogen III + 4 CO2 [RHEA:19865]

Sub-pathway: protoporphyrinogen-IX from coproporphyrinogen-III (AdoMet route)
Step 1 of 1: coproporphyrinogen dehydrogenase (EC 1.3.98.3). Genes: AM493_06480 (A0A0N0RQN1)
  coproporphyrinogen III + 2 S-adenosyl-L-methionine = protoporphyrinogen IX + 2 5'-deoxyadenosine + 2 L-methionine + 2 CO2 [RHEA:15425]

Sub-pathway: protoporphyrin-IX from protoporphyrinogen-IX
Step 1 of 1. Genes: AM493_14805 (A0A0M9VIZ6)
  protoporphyrinogen IX + 3 A = protoporphyrin IX + 3 AH2 [RHEA:62000]

Pathway: protoporphyrin-IX biosynthesis (porphyrin-containing compound metabolism) in Flavobacterium akiainvivens.
